L-lysine biosynthesis via DAP pathway in Dehalogenimonas formicexedens

Class: Amino-acid biosynthesis. Proteins placed by automatic annotation (unreviewed entries).

Sub-pathway: (S)-tetrahydrodipicolinate from L-aspartate
Step 1 of 4: aspartate kinase (EC 2.7.2.4). Genes: lysC (Dform_00035, A0A1P8F4P2)
  L-aspartate + ATP = 4-phospho-L-aspartate + ADP [RHEA:23776]
Step 2 of 4: aspartate-semialdehyde dehydrogenase (EC 1.2.1.11). Genes: asd (Dform_01187, A0A1P8F7S0)
  L-aspartate 4-semialdehyde + phosphate + NADP(+) = 4-phospho-L-aspartate + NADPH + H(+) [RHEA:24284]
Step 3 of 4: 4-hydroxy-tetrahydrodipicolinate synthase (EC 4.3.3.7). Genes: dapA (Dform_01188, A0A1P8F7U2)
  L-aspartate 4-semialdehyde + pyruvate = (2S,4S)-4-hydroxy-2,3,4,5-tetrahydrodipicolinate + H2O + H(+) [RHEA:34171]
Step 4 of 4: 4-hydroxy-tetrahydrodipicolinate reductase (EC 1.17.1.8). Genes: dapB (Dform_01186, A0A1P8F7T4)
  (S)-2,3,4,5-tetrahydrodipicolinate + NAD(+) + H2O = (2S,4S)-4-hydroxy-2,3,4,5-tetrahydrodipicolinate + NADH + H(+) [RHEA:35323]
  (S)-2,3,4,5-tetrahydrodipicolinate + NADP(+) + H2O = (2S,4S)-4-hydroxy-2,3,4,5-tetrahydrodipicolinate + NADPH + H(+) [RHEA:35331]

Sub-pathway: DL-2,6-diaminopimelate from LL-2,6-diaminopimelate
Step 1 of 1: diaminopimelate epimerase (EC 5.1.1.7). Genes: dapF (Dform_00840, A0A1P8F6Y0)
  (2S,6S)-2,6-diaminopimelate = meso-2,6-diaminopimelate [RHEA:15393]

Sub-pathway: L-lysine from DL-2,6-diaminopimelate
Step 1 of 1: diaminopimelate decarboxylase (EC 4.1.1.20). Genes: lysA (Dform_00683, A0A1P8F6G6)
  meso-2,6-diaminopimelate + H(+) = L-lysine + CO2 [RHEA:15101]
